MapMan bin: Protein biosynthesis > ribosome biogenesis
Species: Chara braunii
Database: MapMan bin assignment (PLAZA 5.0)
Identifier: 17.1
Parent bin: Protein biosynthesis
Child terms with annotated genes: Protein biosynthesis > ribosome biogenesis > rRNA biosynthesis (26); Protein biosynthesis > ribosome biogenesis > large ribosomal subunit (LSU) (99); Protein biosynthesis > ribosome biogenesis > small ribosomal subunit (SSU) (71); Protein biosynthesis > ribosome biogenesis > ribosome assembly (1)

Protein biosynthesis > ribosome biogenesis > rRNA biosynthesis (26):
CBR_g12767, CBR_g149, CBR_g18976, CBR_g19531, CBR_g20329, CBR_g21227, CBR_g22941, CBR_g29624, CBR_g29800, CBR_g3049, CBR_g32208, CBR_g3460, CBR_g3667, CBR_g38171, CBR_g4136, CBR_g477, CBR_g48217, CBR_g4864, CBR_g48747, CBR_g49712, CBR_g49981, CBR_g50292, CBR_g50931, CBR_g50950, CBR_g5745,
CBR_g8796

Protein biosynthesis > ribosome biogenesis > large ribosomal subunit (LSU) (99):
CBR_g50796, CBR_g30846, CBR_g36905, CBR_g52408, CBR_g36631, CBR_g25964, CBR_g50118, CBR_g31778, CBR_g53700, CBR_g3656, CBR_g16949, CBR_g49550, CBR_g31253, CBR_g61486, CBR_g24341, CBR_g40359, CBR_g38138, CBR_g763, CBR_g3699, CBR_g77869, CBR_g20184, CBR_g48721, CBR_g4353, CBR_g50044, CBR_g2812,
CBR_g41227, CBR_g31949, CBR_g19336, CBR_g50634, CBR_g41408, CBR_g49655, CBR_g6374, CBR_g26270, CBR_g17012, CBR_g49988, CBR_g29937, CBR_g23620, CBR_g36894, CBR_g32692, CBR_g29474, CBR_g39257, CBR_g20280, EIF6, CBR_g84831, CBR_g31038, CBR_g39009, CBR_g44545, CBR_g36293, CBR_g30814, CBR_g84841,
CBR_g74692, CBR_g48840, CBR_g38474, CBR_g19668, CBR_g8310, CBR_g227, CBR_g19066, CBR_g25861, CBR_g8992, CBR_g21835, CBR_g38896, CBR_g46852, CBR_g8798, CBR_g50176, CBR_g26337, CBR_g18768, CBR_g19096, CBR_g28541, CBR_g21111, CBR_g18642, CBR_g30263, CBR_g45457, CBR_g742, CBR_g88544, CBR_g29936,
CBR_g11154, CBR_g22250, CBR_g38286, CBR_g55230, CBR_g16998, CBR_g35011, CBR_g11045, CBR_g49008, CBR_g21163, CBR_g30359, CBR_g18581, CBR_g48783, CBR_g17597, CBR_g38690, CBR_g12036, CBR_g19000, CbrRPL6, CBR_g78845, CBR_g21131, CBR_g23412, CBR_g51417, CBR_g17699, CBR_g29661, CBR_g59821

Protein biosynthesis > ribosome biogenesis > small ribosomal subunit (SSU) (71):
CBR_g11064, CBR_g11128, CBR_g11949, CBR_g12084, CBR_g1214, CBR_g12704, CBR_g16041, CBR_g17958, CBR_g19186, CBR_g19437, CBR_g19626, CBR_g20003, CBR_g21828, CBR_g21842, CBR_g22318, CBR_g22381, CBR_g22944, CBR_g22973, CBR_g23809, CBR_g24283, CBR_g24285, CBR_g26031, CBR_g26033, CBR_g26354, CBR_g26482,
CBR_g26483, CBR_g27743, CBR_g28482, CBR_g29896, CBR_g3060, CBR_g31037, CBR_g31251, CBR_g31384, CBR_g32357, CBR_g34154, CBR_g34156, CBR_g34460, CBR_g36661, CBR_g37218, CBR_g37736, CBR_g38159, CBR_g39666, CBR_g40516, CBR_g40843, CBR_g40858, CBR_g4135, CBR_g422, CBR_g44269, CBR_g44333, CBR_g4803,
CBR_g4867, CBR_g49013, CBR_g50650, CBR_g50978, CBR_g51007, CBR_g51369, CBR_g52047, CBR_g52331, CBR_g52693, CBR_g5657, CBR_g5707, CBR_g57871, CBR_g6399, CBR_g6495, CBR_g72634, CBR_g74640, CBR_g8278, CBR_g8281, CBR_g878, CBR_g8986, CBR_g984

Protein biosynthesis > ribosome biogenesis > ribosome assembly (1):
CBR_g3764
